Pathway: Acarbose and validamycin biosynthesis - Haematospirillum jordaniae
KEGG pathway hjo00525
Organism: Haematospirillum jordaniae (Prokaryotes > Bacteria > Alphaproteobacteria > Haematospirillum)
Derived from the reference map by orthology, which does not show that the pathway is active here.
Class: Metabolism > Biosynthesis of other secondary metabolites

## Reactions
D-Glucose 1-phosphate => dTDP-glucose. dTTP + D-Glucose 1-phosphate <=> Diphosphate + dTDP-glucose (R02328, EC 2.7.7.24). Catalysed by glucose-1-phosphate thymidylyltransferase: AY555_10360.
dTDP-glucose => dTDP-4-oxo-6-deoxy-D-glucose. dTDP-glucose <=> dTDP-4-oxo-6-deoxy-D-glucose + H2O (R06513, EC 4.2.1.46). Catalysed by dTDP-glucose 4,6-dehydratase: AY555_02550.

## Compounds on the reference map, across all species
D-Glucose 1-phosphate; dTDP-glucose; dTDP-4-amino-4,6-dideoxy-D-glucose; Acarbose; dTDP-4-oxo-6-deoxy-D-glucose; Validamycin A; 2-epi-5-epi-Valiolone; 2-epi-5-epi-Valiolone 7-phosphate; 5-epi-Valiolone 7-phosphate; 5-epi-Valiolone; 2-Keto-5-epi-valiolone; Valienone; Valienone 7-phosphate; Salbostatin; Cetoniacytone A; Validoxylamine A; alpha-D-Sedoheptulopyranose 7-phosphate; Acarbose 7IV-phosphate; 5-epi-Valiolol 7-phosphate; 1-epi-Valienol 7-phosphate; 1,7-Diphospho-1-epi-valienol; NDP-1-epi-valienol 7-phosphate; dTDP-acarviose-7-phosphate; 1-epi-Valienol 1-phosphate; NDP-1-epi-valienol; Salbostatin 6'-phosphate; Validamine 7-phosphate; Validone 7-phosphate; Validoxylamine A 7'-phosphate; 2-Amino-5-epi-valiolone; 2-Aminovalienone; Cetoniacytone B; Validamycin B; Valienol 1-phosphate; GDP-valienol; Valienol 7-phosphate

## Related pathways
Pentose phosphate pathway; Amino sugar and nucleotide sugar metabolism
